Inorganic Ion Transport and Metabolism in Hahella ganghwensis DSM 17046
Subsystem of EMBL GEMs Hahella ganghwensis DSM 17046, a genome-scale metabolic model of Hahella ganghwensis DSM 17046. It holds 30 reactions and 30 genes.
The model file names no subsystems; reactions are grouped by the subsystem or pathway that their identifiers have in BiGG, VMH, KEGG or MetaCyc, so a group may be only a fragment of its pathway.

reaction | equation | compartment | EC | gene rule | PMID
Calcium / sodium antiporter (1:1) | Calcium [cytosol] + Sodium [periplasm] ⇌ Sodium [cytosol] + Calcium [periplasm] | several | - | WP_020406054.1 | -
Chloride transport out via proton antiport (2:1) (periplasm) | H+ [cytosol] + 2 Chloride [periplasm] → 2 Chloride [cytosol] + H+ [periplasm] | several | - | WP_020406087.1 | -
Cobalt (Co+2) transport out via proton antiport (periplasm) | Co2+ [cytosol] + H+ [periplasm] → H+ [cytosol] + Co2+ [periplasm] | several | - | WP_020407955.1 or WP_020408458.1 | -
Copper transport in via permease (no H+) | Cu2+ [periplasm] → Cu2+ [cytosol] | several | - | - | -
Iron (II) transport via ABC system (periplasm) | ATP [cytosol] + H2O [cytosol] + Fe2+ [periplasm] → ADP [cytosol] + Fe2+ [cytosol] + H+ [cytosol] + Phosphate [cytosol] | several | - | WP_020406315.1 or WP_020407581.1 | -
Enterochelin transport (secretion periplasm) | Enterochelin [periplasm] + H+ [periplasm] → H+ [cytosol] + Enterochelin [extracellular space] | several | - | WP_020410339.1 | -
Magnesium (Mg+2) ABC transporter (ubtake, periplasm) | ATP [cytosol] + H2O [cytosol] + Magnesium [periplasm] → ADP [cytosol] + H+ [cytosol] + Magnesium [cytosol] + Phosphate [cytosol] | several | 3.6.3.2 | WP_020407242.1 or WP_020409664.1 | -
Molybdate transport via ABC system (periplasm) | ATP [cytosol] + H2O [cytosol] + Molybdate [periplasm] → ADP [cytosol] + H+ [cytosol] + Molybdate [cytosol] + Phosphate [cytosol] | several | 3.6.3.29 | WP_020407246.1 and WP_020407247.1 and WP_020407248.1 | -
Sodium proton antiporter (H:NA is 1.5) (periplasm) | 2 Sodium [cytosol] + 3 H+ [periplasm] → 3 H+ [cytosol] + 2 Sodium [periplasm] | several | - | WP_020408874.1 | -
Sodium proton antiporter (H:NA is 2) (periplasm) | Sodium [cytosol] + 2 H+ [periplasm] → 2 H+ [cytosol] + Sodium [periplasm] | several | - | WP_020405438.1 | -
Sodium transport out via proton antiport (cytoplasm to periplasm) | Sodium [cytosol] + H+ [periplasm] → H+ [cytosol] + Sodium [periplasm] | several | - | WP_020407179.1 or WP_020409119.1 or WP_020409630.1 | -
Ammonia reversible transport (periplasm) | Ammonium [periplasm] ⇌ Ammonium [cytosol] | several | - | none (spontaneous) | -
Nickle (Ni+2) transport out via proton antiport (periplasm) | Nickel [cytosol] + H+ [periplasm] → H+ [cytosol] + Nickel [periplasm] | several | - | WP_020407955.1 or WP_020408458.1 | -
NO transport (diffusion) | Nitric oxide [periplasm] ⇌ Nitric oxide [cytosol] | several | - | none (spontaneous) | -
Phosphate transport via ABC system (uptake, periplasm) | ATP [cytosol] + H2O [cytosol] + Phosphate [periplasm] → ADP [cytosol] + H+ [cytosol] + 2 Phosphate [cytosol] | several | 3.6.3.27 | WP_020406735.1 and WP_020407386.1 and WP_020407387.1 and WP_026179970.1 | -
Salmochelin S4 Fe III transport via ABC system periplasm | ATP [cytosol] + H2O [cytosol] + Salmochelin-S4-Fe-III [periplasm] → ADP [cytosol] + H+ [cytosol] + Phosphate [cytosol] + Salmochelin-S4-Fe-III [cytosol] | several | - | - | -
Salmochelin S4 Fe III reduction Fe III unloading | Reduced riboflavin + 2 Salmochelin-S4-Fe-III → 2 Fe2+ + 2 H+ + Riboflavin + 2 Salmochelin-S4 | cytosol | - | - | -
Salmochelin S4 transport secretion periplasm | H+ [periplasm] + Salmochelin-S4 [periplasm] → H+ [cytosol] + Salmochelin-S4 [extracellular space] | several | - | - | -
Sulfate transport in via proton symport (periplasm to cytoplasm) | H+ [periplasm] + Sulfate [periplasm] → H+ [cytosol] + Sulfate [cytosol] | several | - | WP_020410940.1 | -
Sulfate transport via ABC system (periplasm) | ATP [cytosol] + H2O [cytosol] + Sulfate [periplasm] → ADP [cytosol] + H+ [cytosol] + Phosphate [cytosol] + Sulfate [cytosol] | several | 3.6.3.25 | WP_020407246.1 and WP_020407247.1 and WP_020407248.1 | -
Cadmium (Cd+2) transport out via proton antiport (periplasm) | Cadmium [cytosol] + H+ [periplasm] → H+ [cytosol] + Cadmium [periplasm] | several | - | WP_020407955.1 or WP_020408458.1 | -
Cadmium (+2) transport in via permease (no H+) | Cadmium [periplasm] → Cadmium [cytosol] | several | - | - | -
Potassium transport in via proton symport (periplasm) | H+ [periplasm] + Potassium [periplasm] → H+ [cytosol] + Potassium [cytosol] | several | - | WP_020409173.1 or (WP_020409172.1 and WP_020409173.1) | -
Potassium transport out via proton antiport (periplasm) | Potassium [cytosol] + H+ [periplasm] → H+ [cytosol] + Potassium [periplasm] | several | - | WP_020407424.1 or WP_020408880.1 or WP_020409119.1 | -
Manganese (Mn+2) transport out via proton antiport (periplasm) | Mn2+ [cytosol] + H+ [periplasm] → H+ [cytosol] + Mn2+ [periplasm] | several | - | WP_020407955.1 or WP_020408458.1 | -
Manganese transport in via permease (no H+) | Mn2+ [periplasm] → Mn2+ [cytosol] | several | - | - | -
Nitrite transport in via proton symport, reversible (periplasm) | H+ [periplasm] + Nitrite [periplasm] ⇌ H+ [cytosol] + Nitrite [cytosol] | several | - | WP_020407644.1 | -
Nitrate transport in via nitrite antiport (periplasm) | Nitrite [cytosol] + Nitrate [periplasm] → Nitrate [cytosol] + Nitrite [periplasm] | several | - | WP_020407644.1 | -
Zinc (Zn+2) transport out via proton antiport (periplasm) | Zinc [cytosol] + H+ [periplasm] → H+ [cytosol] + Zinc [periplasm] | several | - | WP_020407955.1 or WP_020408458.1 | -
Zinc (Zn+2) transport via ABC system (periplasm) | ATP [cytosol] + H2O [cytosol] + Zinc [periplasm] → ADP [cytosol] + H+ [cytosol] + Phosphate [cytosol] + Zinc [cytosol] | several | 3.6.3.5 | WP_020407041.1 and WP_026179924.1 and WP_083921139.1 | -